Organism: Streptococcus pneumoniae D39
Source: SPNE373153Cyc 17.0 (computationally predicted pathway/genome database)

Steps:
1. H2O + melibiose => α-D-galactose + β-D-glucose (EC 3.2.1.22)
   enzyme: alpha-galactosidase AgaN, encoded by aga (SPD_1678); located in cytoplasm

Genes (1): aga

This is the pathway melibiose degradation

Identifier: PWY0-1301
Pathway class: Sugars Degradation
Linked pathways: β-D-galactose -> galactose degradation I (Leloir pathway); β-D-glucose -> glucose and glucose-1-phosphate degradation
Evidence: computational
